Organism: Avicennia marina
Source: MapMan bin assignment (PLAZA 5.0)

Genes assigned to this bin (4):
MSTRG.27311, MSTRG.7407, MSTRG.8350, MSTRG.8935

MapMan bin: Protein translocation > mitochondrion > outer mitochondrion membrane SAM insertion system > component SAM/Tob55
Identifier: 23.2.2.1
Parent bin: Protein translocation > mitochondrion > outer mitochondrion membrane SAM insertion system
